Organism: Segatella baroniae B14. Proteins placed by automatic annotation (unreviewed entries).

Sub-pathway: (S)-dihydroorotate from bicarbonate
Step 1 of 3: carbamoyl-phosphate synthase (glutamine-hydrolyzing) (EC 6.3.5.5); glutaminase (EC 3.5.1.2). Genes: carA (PBR_2009, D8DWH6)
  hydrogencarbonate + L-glutamine + 2 ATP + H2O = carbamoyl phosphate + L-glutamate + 2 ADP + phosphate + 2 H(+) [RHEA:18633]
  L-glutamine + H2O = L-glutamate + NH4(+) [RHEA:15889]
Step 2 of 3: aspartate carbamoyltransferase (EC 2.1.3.2). Genes: pyrB (PBR_2168, D8DWU0)
  carbamoyl phosphate + L-aspartate = N-carbamoyl-L-aspartate + phosphate + H(+) [RHEA:20013]

Sub-pathway: UMP from orotate
Step 1 of 2: orotate phosphoribosyltransferase (EC 2.4.2.10). Genes: pyrE (PBR_0994, D8DXE6)
  orotidine 5'-phosphate + diphosphate = orotate + 5-phospho-alpha-D-ribose 1-diphosphate [RHEA:10380]
Step 2 of 2: orotidine-5'-phosphate decarboxylase (EC 4.1.1.23). Genes: pyrF (PBR_2178, D8DWV0)
  orotidine 5'-phosphate + H(+) = UMP + CO2 [RHEA:11596]

Not placed at a step:
Member. Genes: pyrD (PBR_2470, D8DZB0)
  (S)-dihydroorotate + A = orotate + AH2 [RHEA:18073]
Other members. Genes: pyrDII (PBR_2469, D8DZA9)

Pathway: UMP biosynthesis via de novo pathway (pyrimidine metabolism) in Segatella baroniae B14.
